Organism: Boudabousia marimammalium. Proteins placed by automatic annotation (unreviewed entries).

Sub-pathway: thiamine diphosphate from thiamine phosphate
Step 1 of 1: thiamine-phosphate kinase (EC 2.7.4.16). Genes: thiL (BM477_04345, A0A1Q5PNY0)
  thiamine phosphate + ATP = thiamine diphosphate + ADP [RHEA:15913]

Not placed at a step:
Member: pyridoxal kinase (EC 2.7.1.35). Genes: BM477_00630 (A0A1Q5PST3)
  pyridoxal + ATP = pyridoxal 5'-phosphate + ADP + H(+) [RHEA:10224]

Pathway: thiamine diphosphate biosynthesis (cofactor biosynthesis) in Boudabousia marimammalium.
